L-threonine degradation via oxydo-reductase pathway in Streptomyces dangxiongensis

Class: Amino-acid degradation. Proteins placed by automatic annotation (unreviewed entries).

Sub-pathway: glycine from L-threonine
Step 1 of 2: L-threonine 3-dehydrogenase (EC 1.1.1.103). Genes: tdh (D9753_05000, A0A3G2J816)
  L-threonine + NAD(+) = (2S)-2-amino-3-oxobutanoate + NADH + H(+) [RHEA:13161]
Step 2 of 2: glycine C-acetyltransferase (EC 2.3.1.29). Genes: kbl (D9753_04995, A0A3G2JCC0)
  glycine + acetyl-CoA = (2S)-2-amino-3-oxobutanoate + CoA [RHEA:20736]
